Phosphatidylethanolamine biosynthesis in Amycolatopsis dendrobii

Class: Phospholipid metabolism. Proteins placed by automatic annotation (unreviewed entries).

Sub-pathway: phosphatidylethanolamine from CDP-diacylglycerol
Step 2 of 2: phosphatidylserine decarboxylase (EC 4.1.1.65). Genes: psd (H4281_42260, A0A7W3ZFT1)
  a 1,2-diacyl-sn-glycero-3-phospho-L-serine + H(+) = a 1,2-diacyl-sn-glycero-3-phosphoethanolamine + CO2 [RHEA:20828]
